Organism: Buttiauxella agrestis ATCC 33320. Proteins placed by automatic annotation (unreviewed entries).

Sub-pathway: 2,5-dioxopentanoate from D-glucarate
Step 1 of 2: glucarate dehydratase (EC 4.2.1.40). Genes: gudD (GBAG_3264, A0A085G446)
  D-glucarate = 5-dehydro-4-deoxy-D-glucarate + H2O [RHEA:14573]

Pathway: D-glucarate degradation (carbohydrate acid metabolism) in Buttiauxella agrestis ATCC 33320.
